Valine, leucine and isoleucine biosynthesis - Mumia sp. ZJ1417
KEGG pathway muz00290
Organism: Mumia sp. ZJ1417 (Prokaryotes > Bacteria > Actinomycetota > Mumia)
Projected from a reference pathway through KEGG orthologs, so not all of it need apply to this organism.
Class: Metabolism > Amino acid metabolism

## Valine/isoleucine biosynthesis, pyruvate => valine / 2-oxobutanoate => isoleucine (module M00019, complete in this genome)
1. Pyruvate => (S)-2-Acetolactate. (S)-2-Acetolactate + CO2 <=> 2 Pyruvate (R00226, EC 2.2.1.6). Catalysed by acetolactate synthase I/II/III large subunit: H4N58_01955, H4N58_13215; acetolactate synthase I/III small subunit: ilvN (H4N58_13210).
2. (S)-2-Acetolactate <=> 3-Hydroxy-3-methyl-2-oxobutanoic acid (R05071, EC 1.1.1.86). Catalysed by ketol-acid reductoisomerase: ilvC (H4N58_13205).
3. 3-Hydroxy-3-methyl-2-oxobutanoic acid <=> (R)-2,3-Dihydroxy-3-methylbutanoate. (R)-2,3-Dihydroxy-3-methylbutanoate + NADP+ <=> 3-Hydroxy-3-methyl-2-oxobutanoic acid + NADPH + H+ (R04440, EC 1.1.1.86). Catalysed by ketol-acid reductoisomerase: ilvC.
- Alternative to steps 2-3: (S)-2-Acetolactate => (R)-2,3-Dihydroxy-3-methylbutanoate. (R)-2,3-Dihydroxy-3-methylbutanoate + NADP+ <=> (S)-2-Acetolactate + NADPH + H+ (R04439, EC 1.1.1.86). Catalysed by ketol-acid reductoisomerase: ilvC.
4. (R)-2,3-Dihydroxy-3-methylbutanoate => 3-Methyl-2-oxobutanoic acid. (R)-2,3-Dihydroxy-3-methylbutanoate <=> 3-Methyl-2-oxobutanoic acid + H2O (R04441, EC 4.2.1.9). Catalysed by dihydroxy-acid dehydratase: ilvD (H4N58_13220).
5. 3-Methyl-2-oxobutanoic acid => L-Valine. L-Valine + 2-Oxoglutarate <=> 3-Methyl-2-oxobutanoic acid + L-Glutamate (R01214, EC 2.6.1.42). Catalysed by branched-chain amino acid aminotransferase: H4N58_08710, H4N58_13145.
6. New starting compound: 2-Oxobutanoate => (S)-2-Aceto-2-hydroxybutanoate. Pyruvate + 2-Oxobutanoate <=> (S)-2-Aceto-2-hydroxybutanoate + CO2 (R08648, EC 2.2.1.6). Catalysed by acetolactate synthase I/II/III large subunit: H4N58_01955, H4N58_13215; acetolactate synthase I/III small subunit: ilvN.
7. (S)-2-Aceto-2-hydroxybutanoate <=> (R)-3-Hydroxy-3-methyl-2-oxopentanoate (R05069, EC 1.1.1.86). Catalysed by ketol-acid reductoisomerase: ilvC.
8. (R)-3-Hydroxy-3-methyl-2-oxopentanoate <=> (R)-2,3-Dihydroxy-3-methylpentanoate. (R)-2,3-Dihydroxy-3-methylpentanoate + NADP+ <=> (R)-3-Hydroxy-3-methyl-2-oxopentanoate + NADPH + H+ (R05068, EC 1.1.1.86). Catalysed by ketol-acid reductoisomerase: ilvC.
9. (R)-2,3-Dihydroxy-3-methylpentanoate => (S)-3-Methyl-2-oxopentanoic acid. (R)-2,3-Dihydroxy-3-methylpentanoate <=> (S)-3-Methyl-2-oxopentanoic acid + H2O (R05070, EC 4.2.1.9). Catalysed by dihydroxy-acid dehydratase: ilvD.
10. (S)-3-Methyl-2-oxopentanoic acid => L-Isoleucine. L-Isoleucine + 2-Oxoglutarate <=> (S)-3-Methyl-2-oxopentanoic acid + L-Glutamate (R02199, EC 2.6.1.42). Catalysed by branched-chain amino acid aminotransferase: H4N58_08710, H4N58_13145.

## Leucine biosynthesis, 2-oxoisovalerate => 2-oxoisocaproate (module M00432, complete in this genome)
1. 3-Methyl-2-oxobutanoic acid + Acetyl-CoA => alpha-Isopropylmalate. alpha-Isopropylmalate + CoA <=> Acetyl-CoA + 3-Methyl-2-oxobutanoic acid + H2O (R01213, EC 2.3.3.13). Catalysed by 2-isopropylmalate synthase: leuA (H4N58_06865), H4N58_13125.
2. alpha-Isopropylmalate <=> (2R,3S)-3-Isopropylmalate. alpha-Isopropylmalate <=> 2-Isopropylmaleate + H2O (R03968, EC 4.2.1.33). Catalysed by 3-isopropylmalate/(R)-2-methylmalate dehydratase large subunit: leuC (H4N58_06940), leuC (H4N58_09605); 3-isopropylmalate/(R)-2-methylmalate dehydratase small subunit: leuD (H4N58_06945). Then: (2R,3S)-3-Isopropylmalate <=> 2-Isopropylmaleate + H2O (R04001, EC 4.2.1.33). Catalysed by 3-isopropylmalate/(R)-2-methylmalate dehydratase large subunit: leuC; 3-isopropylmalate/(R)-2-methylmalate dehydratase small subunit: leuD.
3. (2R,3S)-3-Isopropylmalate => 4-Methyl-2-oxopentanoate. (2R,3S)-3-Isopropylmalate + NAD+ <=> (2S)-2-Isopropyl-3-oxosuccinate + NADH + H+ (R04426, EC 1.1.1.85). Catalysed by 3-isopropylmalate dehydrogenase: H4N58_13150. Then: 4-Methyl-2-oxopentanoate + CO2 <=> (2S)-2-Isopropyl-3-oxosuccinate (R01652). Non-enzymatic.

## Isoleucine biosynthesis, pyruvate => 2-oxobutanoate (module M00535, partly present)
1. Pyruvate => (R)-2-Methylmalate. Reaction R07399. No gene is listed for this step.
2. (R)-2-Methylmalate => 2-Methylmaleate. (R)-2-Methylmalate <=> 2-Methylmaleate + H2O (R03896, EC 4.2.1.35). Catalysed by 3-isopropylmalate/(R)-2-methylmalate dehydratase large subunit: leuC; 3-isopropylmalate/(R)-2-methylmalate dehydratase small subunit: leuD.
3. 2-Methylmaleate => D-erythro-3-Methylmalate. 2-Methylmaleate + H2O <=> D-erythro-3-Methylmalate (R03898, EC 4.2.1.35). Catalysed by 3-isopropylmalate/(R)-2-methylmalate dehydratase large subunit: leuC; 3-isopropylmalate/(R)-2-methylmalate dehydratase small subunit: leuD.
4. D-erythro-3-Methylmalate => 2-Oxobutanoate. 2-Oxobutanoate + CO2 + NADH + H+ <=> D-erythro-3-Methylmalate + NAD+ (R00994, EC 1.1.1.85). Catalysed by 3-isopropylmalate dehydrogenase: H4N58_13150.

## Further reactions
- L-Threonine => 2-Oxobutanoate. L-Threonine <=> 2-Oxobutanoate + Ammonia (R00996, EC 4.3.1.19). Catalysed by threonine dehydratase: H4N58_04455, H4N58_09925, H4N58_15920, H4N58_17290, ilvA (H4N58_19360).
- 3-Methyl-2-oxobutanoic acid <=> L-Valine. L-Valine + Pyruvate <=> 3-Methyl-2-oxobutanoic acid + L-Alanine (R01215, EC 2.6.1.66). Catalysed by alanine-synthesizing transaminase: H4N58_13060.
- L-Leucine <=> 4-Methyl-2-oxopentanoate. L-Leucine + 2-Oxoglutarate <=> 4-Methyl-2-oxopentanoate + L-Glutamate (R01090, EC 2.6.1.42). Catalysed by branched-chain amino acid aminotransferase: H4N58_08710, H4N58_13145.

## Modules complete in this genome
- Valine/isoleucine biosynthesis, pyruvate => valine / 2-oxobutanoate => isoleucine (M00019)
- Isoleucine biosynthesis, threonine => 2-oxobutanoate => isoleucine (M00570)
- Leucine biosynthesis, 2-oxoisovalerate => 2-oxoisocaproate (M00432)
